Arthrobacter sp. K5
===================

Carbohydrate-active enzymes of this genome, by CAZy family (locus or protein name [GenBank protein]).
Taxonomy ID: 2839623
Lineage: cellular organisms; Bacteria; Bacillati; Actinomycetota; Actinomycetes; Micrococcales; Micrococcaceae; Arthrobacter; unclassified Arthrobacter
Glycoside Hydrolases (GH) in 73 proteins; GlycosylTransferases (GT) in 61 proteins; Carbohydrate Esterases (CE) in 4 proteins; Carbohydrate-Binding Modules (CBM) in 19 proteins

GH1
  ABRP34_07465 [XCH12805.1]
  ABRP34_10300 [XCH13339.1]
  ABRP34_11255 [XCH09441.1]
GH3
  ABRP34_23100 [XCH13988.1]
  ABRP34_14240 [XCH10002.1]
  ABRP34_07050 [XCH13586.1]
  ABRP34_09800 [XCH13246.1]
GH4
  ABRP34_07090 [XCH12737.1]
GH13
  ABRP34_07740 [XCH12858.1]
  ABRP34_13360 [XCH09840.1]
  ABRP34_18430 (TreS) [XCH10772.1]
  ABRP34_14810 (TreS) [XCH13646.1]
  ABRP34_18425 [XCH10771.1]
  ABRP34_02170 [XCH11844.1]
  ABRP34_13355 [XCH09839.1]
  ABRP34_16605 [XCH10440.1]
  ABRP34_18470 [XCH10777.1]
  ABRP34_07135 (TreY) [XCH12745.1]
  ABRP34_17200 [XCH10548.1]
GH15
  ABRP34_01895 [XCH11791.1]
  ABRP34_01400 [XCH11699.1]
  ABRP34_10280 [XCH13335.1]
  ABRP34_20080 [XCH11072.1]
  ABRP34_12460 [XCH09673.1]
GH16
  ABRP34_04370 [XCH12255.1]
  ABRP34_03340 [XCH13538.1]
GH25
  ABRP34_06015 [XCH12540.1]
GH26
  ABRP34_08960 [XCH13087.1]
  ABRP34_11700 [XCH09524.1]
  ABRP34_11705 (OpgC) [XCH09525.1]
GH30+CBM13
  ABRP34_15935 [XCH10316.1]
GH32
  ABRP34_17770 [XCH10653.1]
  ABRP34_11970 [XCH09577.1]
GH32+CBM38+CBM38+GH32
  ABRP34_16590 [XCH13661.1]
GH33
  ABRP34_14995 [XCH10138.1]
GH36
  ABRP34_09995 [XCH13282.1]
  ABRP34_10005 [XCH13284.1]
GH38
  ABRP34_18760 [XCH10829.1]
GH42
  ABRP34_15930 [XCH10315.1]
GH43
  ABRP34_15880 [XCH10305.1]
GH43+CBM42
  ABRP34_15845 (fragment) [XCH10298.1]
GH51
  ABRP34_10850 [XCH13443.1]
  ABRP34_15870 [XCH10303.1]
GH53
  ABRP34_08720 [XCH13041.1]
GH65
  ABRP34_16825 [XCH10484.1]
GH68
  ABRP34_17165 [XCH10542.1]
GH76
  ABRP34_17790 [XCH10657.1]
GH77
  ABRP34_16600 (MalQ) [XCH10439.1]
GH78
  ABRP34_11220 [XCH09434.1]
GH91
  ABRP34_01265 (fragment) [XCH11678.1]
GH146+GH146
  ABRP34_15875 [XCH10304.1]
GH176
  ABRP34_02105 [XCH11832.1]
  ABRP34_01460 [XCH11711.1]
  ABRP34_10795 [XCH13433.1]
  ABRP34_20025 [XCH11062.1]
  ABRP34_02145 [XCH11839.1]
  ABRP34_13995 [XCH13635.1]
GH184
  ABRP34_23270 [XCH13774.1]
  ABRP34_06690 [XCH12664.1]
GHnc
  ABRP34_09525 [XCH13195.1]
  ABRP34_15240 [XCH10183.1]
  ABRP34_11780 [XCH09540.1]
  ABRP34_12465 [XCH09674.1]
  ABRP34_20975 [XCH11233.1]
GHnc+CBM50
  ABRP34_19210 [XCH10910.1]
GT1
  ABRP34_09085 [XCH13112.1]
  ABRP34_11035 (fragment) [XCH13479.1]
  ABRP34_09195 [XCH13132.1]
GT2
  ABRP34_11685 [XCH09521.1]
  ABRP34_04290 [XCH12239.1]
  ABRP34_13815 [XCH09925.1]
  ABRP34_11805 [XCH09545.1]
  ABRP34_06035 [XCH12544.1]
  ABRP34_03180 [XCH12033.1]
  ABRP34_08715 [XCH13040.1]
  ABRP34_05680 [XCH12482.1]
  ABRP34_11795 [XCH09543.1]
  ABRP34_06070 [XCH12551.1]
  ABRP34_11790 [XCH09542.1]
  ABRP34_16250 [XCH10375.1]
  ABRP34_12795 [XCH09728.1]
  ABRP34_06095 [XCH12556.1]
  ABRP34_08860 [XCH13069.1]
  ABRP34_18045 [XCH10703.1]
GT4
  ABRP34_09200 [XCH13133.1]
  ABRP34_02940 (GlgA) [XCH11988.1]
  ABRP34_21555 [XCH11337.1]
  ABRP34_07095 (MshA) [XCH12738.1]
  ABRP34_08875 [XCH13072.1]
  ABRP34_09205 [XCH13134.1]
  ABRP34_11045 [XCH13481.1]
  ABRP34_17635 [XCH10626.1]
  ABRP34_20240 (fragment) [XCH11101.1]
  ABRP34_06060 [XCH12549.1]
  ABRP34_18000 [XCH10694.1]
  ABRP34_08865 (fragment) [XCH13070.1]
  ABRP34_06045 [XCH12546.1]
  ABRP34_06105 [XCH12558.1]
  ABRP34_16975 [XCH10513.1]
  ABRP34_02140 [XCH11838.1]
  ABRP34_03900 [XCH12168.1]
  ABRP34_11040 [XCH13480.1]
GT9
  ABRP34_16955 [XCH10509.1]
  ABRP34_16995 [XCH10516.1]
GT20
  ABRP34_18495 (OtsA) [XCH13683.1]
GT26
  ABRP34_05685 [XCH12483.1]
GT28
  ABRP34_00560 (MurG) [XCH11555.1]
GT35
  ABRP34_18420 (GlgP) [XCH10770.1]
GT39
  ABRP34_20935 [XCH11226.1]
GT51
  ABRP34_15015 [XCH10142.1]
  ABRP34_17080 [XCH10530.1]
  ABRP34_10065 [XCH13296.1]
GT87
  ABRP34_07855 [XCH12879.1]
  ABRP34_07840 [XCH12876.1]
GT119
  ABRP34_00555 (FtsW) [XCH11554.1]
  ABRP34_01915 (FtsW) [XCH11795.1]
  ABRP34_13880 [XCH09938.1]
GTnc
  ABRP34_16970 [XCH10512.1]
  ABRP34_08850 [XCH13067.1]
  ABRP34_06020 [XCH12541.1]
  ABRP34_06055 (fragment) [XCH12548.1]
  ABRP34_06065 [XCH12550.1]
  ABRP34_20880 [XCH11215.1]
  ABRP34_08970 [XCH13089.1]
  ABRP34_16925 [XCH10503.1]
CE4+GT2
  ABRP34_01945 [XCH11801.1]
CE9
  ABRP34_15515 (NagA) [XCH10236.1]
CE12
  ABRP34_09770 [XCH13242.1]
CE14
  ABRP34_20730 (McA) [XCH11189.1]
CBM48+GH13
  ABRP34_18405 (GlgX) [XCH10767.1]
  ABRP34_07130 (TreZ) [XCH12744.1]
  ABRP34_07140 (GlgX) [XCH12746.1]
  ABRP34_08330 (GlgX) [XCH12968.1]
  ABRP34_18435 [XCH10773.1]
CBM50
  ABRP34_06175 [XCH12571.1]
  ABRP34_13255 [XCH09820.1]
  ABRP34_22040 [XCH13737.1]
  ABRP34_07895 [XCH12887.1]
CBM50+CBM50+CBM50+GH23
  ABRP34_00485 [XCH11541.1]
CBM67+GH78
  ABRP34_12955 [XCH09760.1]
  ABRP34_11275 [XCH09444.1]
CBM96
  ABRP34_12805 [XCH09730.1]
  ABRP34_11175 (fragment) [XCH13620.1]
CBM96+CBM96+CBM96
  ABRP34_01335 [XCH11688.1]